Regulon: AA5G00135 targets
Species: Aethionema arabicum
Database: PlantRegMap
Method: promoter scan with the factor's binding motif, no further support

Genes with the motif in their promoter (218):
AA102G00209, AA102G00222, AA102G00300, AA102G00306, AA103G00004, AA109G00010, AA10G00068, AA10G00145, AA10G00165, AA111G00009, AA112G00013, AA114G00016, AA11G00076, AA123G00057, AA123G00142, AA129G00005, AA12G00014, AA12G00203, AA133G00007, AA138G00004, AA13G00064, AA13G00103, AA141G00008, AA143G00006, AA14G00018,
AA151G00005, AA153G00001, AA1584G00001, AA15G00112, AA15G00153, AA160G00005, AA166G00002, AA168G00006, AA16G00116, AA172G00002, AA17G00043, AA18G00217, AA191G00005, AA19G00133, AA19G00351, AA1G00047, AA1G00180, AA209G00003, AA20G00069, AA216G00009, AA21G00106, AA21G00127, AA21G00133, AA21G00261, AA21G00321,
AA21G00375, AA21G00381, AA21G00554, AA226G00007, AA22G00067, AA23G00008, AA23G00072, AA255G00002, AA255G00005, AA25G00145, AA264G00006, AA26G00018, AA26G00023, AA26G00197, AA26G00227, AA26G00295, AA26G00315, AA26G00330, AA26G00572, AA26G00658, AA26G00814, AA27G00220, AA281G00003, AA284G00004, AA298G00003,
AA29G00024, AA29G00027, AA29G00128, AA29G00308, AA2G00040, AA2G00085, AA2G00240, AA2G00241, AA2G00242, AA304G00010, AA30G00300, AA30G00374, AA31G00270, AA31G00433, AA31G00522, AA31G00593, AA31G00752, AA324G00001, AA32G00244, AA32G00260, AA32G00360, AA32G01042, AA32G01065, AA32G01131, AA32G01148,
AA331G00004, AA33G00004, AA35G00053, AA35G00063, AA367G00002, AA37G00143, AA37G00184, AA37G00189, AA39G00079, AA39G00136, AA39G00466, AA39G00605, AA39G00622, AA40G00027, AA40G00037, AA40G00041, AA40G00066, AA40G00101, AA40G00501, AA40G00514, AA40G00553, AA40G00631, AA42G00022, AA42G00023, AA43G00125,
AA44G00055, AA44G00293, AA44G00551, AA44G00552, AA44G00566, AA44G00663, AA44G00716, AA45G00033, AA467G00002, AA46G00015, AA46G00039, AA46G00070, AA46G00120, AA46G00132, AA47G00012, AA488G00001, AA4G00074, AA4G00111, AA4G00127, AA4G00192, AA4G00228, AA503G00004, AA50G00013, AA53G00046, AA53G00274,
AA53G00296, AA53G00345, AA53G00527, AA53G00574, AA53G00577, AA53G00612, AA53G00634, AA53G00657, AA53G00889, AA53G00903, AA54G00222, AA54G00236, AA54G00246, AA54G00247, AA55G00041, AA55G00050, AA57G00128, AA57G00232, AA57G00317, AA57G00398, AA57G00416, AA59G00022, AA5G00074, AA5G00119, AA5G00132,
AA5G00252, AA5G00259, AA60G00036, AA60G00075, AA60G00261, AA61G00107, AA61G00427, AA61G00497, AA61G00504, AA61G00566, AA61G00591, AA62G00061, AA63G00054, AA65G00073, AA65G00090, AA65G00094, AA65G00105, AA65G00254, AA683G00002, AA68G00023, AA6G00312, AA6G00318, AA72G00005, AA77G00037, AA78G00003,
AA79G00025, AA7G00050, AA80G00015, AA87G00134, AA8G00047, AA8G00269, AA93G00066, AA93G00094, AA93G00114, AA93G00219, AA96G00064, AA96G00109, AA96G00110, AA96G00117, AA9G00029, AA9G00059, AA9G00144, AA9G00182
